A KEGG organism pathway
Organism: Solanum stenotomum (Eukaryotes > Plants > Eudicots > Nightshade family)
Projected from a reference pathway through KEGG orthologs, so not all of it need apply to this organism.

Reactions:
L-Serine <=> D-Serine (R00589, EC 5.1.1.18). Catalysed by serine racemase: 125841423, 125841424, 125842355.
D-Cysteine => Pyruvate. D-Cysteine + H2O <=> Hydrogen sulfide + Ammonia + Pyruvate (R01874, EC 4.4.1.15). Catalysed by D-cysteine desulfhydrase: 125860936, 125863390.
LL-2,6-Diaminoheptanedioate <=> meso-2,6-Diaminoheptanedioate (R02735, EC 5.1.1.7). Catalysed by diaminopimelate epimerase: 125851209, 125871194.
meso-2,6-Diaminoheptanedioate => L-Lysine. meso-2,6-Diaminoheptanedioate <=> L-Lysine + CO2 (R00451, EC 4.1.1.20). Catalysed by diaminopimelate decarboxylase: 125873190.

Compounds on the reference map, across all species:
Pyruvate; L-Glutamate; 2-Oxoglutarate; Oxaloacetate; Glycine; L-Alanine; L-Lysine; L-Aspartate; L-Arginine; L-Glutamine; L-Serine; L-Methionine; L-Ornithine; L-Phenylalanine; Acetaldehyde; L-Cysteine; D-Alanine; Putrescine; L-Histidine; L-Proline; Phenylpyruvate; L-Threonine; D-Glutamate; D-Aspartate; 5-Aminopentanoate; 2,5-Dioxopentanoate; D-Ornithine; N-Acetyl-L-glutamate; LL-2,6-Diaminoheptanedioate; meso-2,6-Diaminoheptanedioate; UDP-N-acetylmuramoyl-L-alanyl-D-glutamate; D-Lysine; D-Serine; D-Proline; D-Arginine; D-Cysteine; D-Glutamine; D-Threonine; D-Methionine; D-Alanyl-D-alanine; 5-Amino-2-oxopentanoic acid; Hydroxyproline; 4-Methylthio-2-oxobutanoic acid; Bacitracin; Cadaverine; D-Lombricine; 5-Oxo-D-proline; D-Phenylalanine; N-Phospho-D-lombricine; 6-Amino-2-oxohexanoate; 2-Amino-4-oxopentanoic acid; cis-4-Hydroxy-D-proline; 1-Pyrroline-2-carboxylate; 5-Guanidino-2-oxopentanoate; 5-D-Glutamyl-D-glutamyl-peptide; (2R,4S)-2,4-Diaminopentanoate; O-D-Alanyl-poly(ribitol phosphate); 1-Pyrroline-4-hydroxy-2-carboxylate; D-Alanyl-alanyl-poly(glycerolphosphate); (2R,5S)-2,5-Diaminohexanoate; N-Acetyl-D-phenylalanine; 2-Amino-5-oxohexanoate; Linatine; 2-Oxo-4-hydroxy-5-aminovalerate; Pyrrole-2-carboxylate; D-Histidine; Staphylopine; (2S)-2-Amino-4-{[(1R)-1-carboxy-2-(1H-imidazol-4-yl)ethyl]amino}butanoate; N-Acetyl-D-glutamate

This pathway is D-Amino acid metabolism - Solanum stenotomum.
KEGG pathway sstn00470
Class: Metabolism > Metabolism of other amino acids

Related pathways:
Glycolysis / Gluconeogenesis; Citrate cycle (TCA cycle); Alanine, aspartate and glutamate metabolism; Glycine, serine and threonine metabolism; Cysteine and methionine metabolism; Lysine biosynthesis; Lysine degradation; Arginine and proline metabolism; Histidine metabolism; Phenylalanine metabolism; Pyruvate metabolism
